Purine biosynthesis in Paracrocinitomix mangrovi GM2-3-6-6

Genome GCF_019740355.2 (Bacteroidota); 16 of 20 orthologous groups present.

- PurF, Glutamine phosphoribosylpyrophosphate amidotransferase (COG0034; EC 2.4.2.14): K6119_RS07720 (WP_221837710.1, 633 aa)
  5-phospho-beta-D-ribosylamine + L-glutamate + diphosphate = 5-phospho-alpha-D-ribose 1-diphosphate + L-glutamine + H2O
- PurD, Phosphoribosylamine-glycine ligase (COG0151; EC 6.3.4.13): K6119_RS11565 (WP_221831844.1, 427 aa)
  5-phospho-beta-D-ribosylamine + glycine + ATP = N(1)-(5-phospho-beta-D-ribosyl)glycinamide + ADP + phosphate + H(+)
- PurN, Folate-dependent phosphoribosylglycinamide formyltransferase (COG0299; EC 2.1.2.2): K6119_RS12985 (WP_221832352.1, 191 aa)
  N(1)-(5-phospho-beta-D-ribosyl)glycinamide + (6R)-10-formyltetrahydrofolate = N(2)-formyl-N(1)-(5-phospho-beta-D-ribosyl)glycinamide + (6S)-5,6,7,8-tetrahydrofolate + H(+)
- PurL1, Phosphoribosylformylglycinamidine (FGAM) synthase, synthetase domain (COG0046; EC 6.3.5.3): K6119_RS17535 (WP_221835074.1, 743 aa)
  N(2)-formyl-N(1)-(5-phospho-beta-D-ribosyl)glycinamide + L-glutamine + ATP + H2O = 2-formamido-N(1)-(5-O-phospho-beta-D-ribosyl)acetamidine + L-glutamate + ADP + phosphate + H(+)
- PurL2, Phosphoribosylformylglycinamidine (FGAM) synthase, glutamine amidotransferase domain (COG0047; EC 6.3.5.3): K6119_RS09170 (WP_221838485.1, 227 aa)
  N(2)-formyl-N(1)-(5-phospho-beta-D-ribosyl)glycinamide + L-glutamine + ATP + H2O = 2-formamido-N(1)-(5-O-phospho-beta-D-ribosyl)acetamidine + L-glutamate + ADP + phosphate + H(+)
- PurS, Phosphoribosylformylglycinamidine (FGAM) synthase, PurS subunit (COG1828; EC 6.3.5.3): K6119_RS17560 (WP_221835053.1, 83 aa)
  N(2)-formyl-N(1)-(5-phospho-beta-D-ribosyl)glycinamide + L-glutamine + ATP + H2O = 2-formamido-N(1)-(5-O-phospho-beta-D-ribosyl)acetamidine + L-glutamate + ADP + phosphate + H(+)
- PurM, Phosphoribosylaminoimidazole (AIR) synthetase (COG0150; EC 6.3.3.1): K6119_RS14825 (WP_221832944.1, 389 aa)
  2-formamido-N(1)-(5-O-phospho-beta-D-ribosyl)acetamidine + ATP = 5-amino-1-(5-phospho-beta-D-ribosyl)imidazole + ADP + phosphate + H(+)
- PurK, Phosphoribosylaminoimidazole carboxylase (NCAIR synthetase) (COG0026; EC 6.3.4.18): K6119_RS18680 (WP_221834759.1, 380 aa)
  5-amino-1-(5-phospho-beta-D-ribosyl)imidazole + hydrogencarbonate + ATP = 5-carboxyamino-1-(5-phospho-D-ribosyl)imidazole + ADP + phosphate + 2 H(+)
- PurE, Phosphoribosylcarboxyaminoimidazole (NCAIR) mutase (COG0041; EC 5.4.99.18): K6119_RS18670 (WP_221834761.1, 161 aa)
  5-carboxyamino-1-(5-phospho-D-ribosyl)imidazole + H(+) = 5-amino-1-(5-phospho-D-ribosyl)imidazole-4-carboxylate
- PurC, Phosphoribosylaminoimidazole-succinocarboxamide (SAICAR) synthase (COG0152; EC 6.3.2.6): K6119_RS05155 (WP_221836071.1, 317 aa)
  5-amino-1-(5-phospho-D-ribosyl)imidazole-4-carboxylate + L-aspartate + ATP = (2S)-2-[5-amino-1-(5-phospho-beta-D-ribosyl)imidazole-4-carboxamido]succinate + ADP + phosphate + 2 H(+)
- PurB, Adenylosuccinate lyase (COG0015; EC 4.3.2.2): K6119_RS05570 (WP_221836321.1, 450 aa)
  (1) N(6)-(1,2-dicarboxyethyl)-AMP = fumarate + AMP. (2) (2S)-2-[5-amino-1-(5-phospho-beta-D-ribosyl)imidazole-4-carboxamido]succinate = 5-amino-1-(5-phospho-beta-D-ribosyl)imidazole-4-carboxamide + fumarate
- PurH, Phosphoribosylaminoimidazolecarboxamide formyltransferase (AICAR transformylase) (COG0138; EC 2.1.2.3): K6119_RS13165 (WP_221832414.1, 509 aa)
  (6R)-10-formyltetrahydrofolate + 5-amino-1-(5-phospho-beta-D-ribosyl)imidazole-4-carboxamide = 5-formamido-1-(5-phospho-D-ribosyl)imidazole-4-carboxamide + (6S)-5,6,7,8-tetrahydrofolate
- PurA, Adenylosuccinate synthase (COG0104; EC 6.3.4.4): K6119_RS05710 (WP_221836410.1, 422 aa)
  IMP + L-aspartate + GTP = N(6)-(1,2-dicarboxyethyl)-AMP + GDP + phosphate + 2 H(+)
- GuaB, IMP dehydrogenase/GMP reductase (COG0516; EC 1.1.1.205): K6119_RS05060 (WP_221836032.1, 490 aa)
  IMP + NAD(+) + H2O = XMP + NADH + H(+)
- GuaA1, GMP synthase, glutamine amidotransferase domain (COG0518; EC 6.3.5.2): K6119_RS17385 (WP_221835148.1, 509 aa)
  XMP + L-glutamine + ATP + H2O = GMP + L-glutamate + AMP + diphosphate + 2 H(+)
- GuaA2, GMP synthase, PP-ATPase domain/subunit (COG0519; EC 6.3.5.2): K6119_RS17385 (WP_221835148.1, 509 aa)
  XMP + L-glutamine + ATP + H2O = GMP + L-glutamate + AMP + diphosphate + 2 H(+)
Not found in this genome: PurT (COG0027), PurU (COG0788), PurP (COG1759), PurO (COG3363)
